Organism: Lautropia mirabilis ATCC 51599
Category: Metabolite Pathway / Metabolic
Propagated by homology from SMP0002105

Summary:
Ethylene glycol, or 1,2-ethanediol, is used to produce substances such as plastics, solvents, surfactants, explosives and cosmetics. Many of these are discarded into waste treatment and landfills. Both aerobic and anaerobic microorganisms can degrade ethylene glycol. While ethylene glycol cannot be used as a carbon source by wild-type E.coli, it can be utilized by isolated mutant strains. These strains contain two regulatory mutations: a mutation that increases propanediol oxidoreductase levels which functions to metabolize propanediol, and increased activity of Glycolaldehyde dehydrogenase to produce glycolate from glycolaldehyde.

Compounds and other labels in the diagram:
Ethylene glycol; Glycolaldehyde; Glycolic acid; Hydrogen Ion; NAD; NADH; Water

Pathway: Ethylene Glycol Degradation (SMP0349849)